dilated cardiomyopathy 1X
Mus musculus, Rat Genome Database disease ontology annotations

A dilated cardiomyopathy that has material basis in mutation in the FKTN gene on chromosome 9q31.

Identifier: DOID:0110444
Synonyms: CMD1X; dilated cardiomyopathy, with mild or no proximal muscle weakness
Parent terms: is a autosomal recessive disease; is a dilated cardiomyopathy
Evidence codes: ISO sequence orthology

Genes annotated directly (1):
- Fktn (fukutin): ISO from CTD; ISO from OMIM; ISO from ClinVar PMID:10545611
